Peptidyl-diphthamide biosynthesis in Haloplanus rubicundus

Class: Protein modification. Proteins placed by automatic annotation (unreviewed entries).

Member: diphthine synthase (EC 2.1.1.98). Genes: dphB (DU500_14270, A0A345E5M4)
  2-[(3S)-amino-3-carboxypropyl]-L-histidyl-[translation elongation factor 2] + 3 S-adenosyl-L-methionine = diphthine-[translation elongation factor 2] + 3 S-adenosyl-L-homocysteine + 3 H(+) [RHEA:36415]
Member: 2-(3-amino-3-carboxypropyl)histidine synthase (EC 2.5.1.108). Genes: dph2 (DU500_14070, A0A345E5I7)
  L-histidyl-[translation elongation factor 2] + S-adenosyl-L-methionine = 2-[(3S)-amino-3-carboxypropyl]-L-histidyl-[translation elongation factor 2] + S-methyl-5'-thioadenosine + H(+) [RHEA:36783]
